Siroheme biosynthesis in Vreelandella hamiltonii

Class: Porphyrin-containing compound metabolism. Proteins placed by automatic annotation (unreviewed entries).

Other members. Genes: GCM10007157_18710 (A0A8H9I3P9), GCM10007157_24930 (A0A8H9I9U1)
